A KEGG organism pathway
Organism: Adhaeretor mobilis (Prokaryotes > Bacteria > Planctomycetota > Adhaeretor)
Derived from the reference map by orthology, which does not show that the pathway is active here.

[Interactions and regulation (reference wiring, genes placed by orthology)]
beta-Lactam antibiotics inhibits the complex of arpB/mdtB_2 + ttgG/HG15A2_23210 [acrA].
beta-Lactam antibiotics indirectly activates HG15A2_15590 [ampG] and oppA/oppB/dppC.
beta-Lactam antibiotics activates blaR1_2/blaR1_1/HG15A2_19770 [blaR1].
blaR1_2/blaR1_1/HG15A2_19770 [blaR1] inhibits blaI_2/blaI_3/blaI_1.

[Genes]
HG15A2_15590: muropeptide transporter [K08218]
oppA (HG15A2_11510): Oligopeptide-binding protein OppA precursor [K15580]
oppB (HG15A2_11520): Oligopeptide transport system permease protein OppB [K15581]
dppC (HG15A2_11530): Dipeptide transport system permease protein DppC [K15582]
HG15A2_19770: BlaR1 peptidase M56 [K02172]
blaR1_2 (HG15A2_47910): Regulatory protein BlaR1 [K02172]
blaR1_1 (HG15A2_46640): Regulatory protein BlaR1 [K02172]
blaI_2 (HG15A2_46650): Penicillinase repressor [K02171]
blaI_3 (HG15A2_47920): Penicillinase repressor [K02171]
blaI_1 (HG15A2_19780): Penicillinase repressor [K02171]
HG15A2_23210: putative efflux pump membrane fusion protein [K03585]
ttgG (HG15A2_48210): Toluene efflux pump periplasmic linker protein TtgG precursor [K03585]
arpB (HG15A2_24400): Antibiotic efflux pump membrane transporter ArpB [K18138]
mdtB_2 (HG15A2_48220): Multidrug resistance protein MdtB [K18138]

This pathway is beta-Lactam resistance - Adhaeretor mobilis.
KEGG pathway amob01501
Class: Human Diseases > Drug resistance: antimicrobial
